A KEGG organism pathway
Organism: Sphingosinicella sp. BN140058 (Prokaryotes > Bacteria > Alphaproteobacteria > Sphingosinicella)
Projected from a reference pathway through KEGG orthologs, so not all of it need apply to this organism.
Only part of this genome's gene assignments is listed here.

Reaction sequence 1:
1. D-Glucose 1-phosphate => ADP-glucose. ATP + D-Glucose 1-phosphate <=> Diphosphate + ADP-glucose (R00948, EC 2.7.7.27). Catalysed by glucose-1-phosphate adenylyltransferase: glgC (ETR14_14615).
2. ADP-glucose => Amylose. ADP-glucose + Amylose <=> ADP + Amylose (R02421, EC 2.4.1.21). Catalysed by starch synthase: ETR14_14620.
3. Amylose <=> Starch (R02110, EC 2.4.1.18). Catalysed by 1,4-alpha-glucan branching enzyme: glgB (ETR14_14610).
4. Starch => Maltodextrin. Starch + n H2O <=> (n+1) Maltodextrin (R11261, EC 3.2.1.68). Catalysed by isoamylase: glgX (ETR14_14580), glgX (ETR14_14625).
5. Maltodextrin <=> 1-alpha-D-[(1->4)-alpha-D-Glucosyl](n-1)-alpha-D-glucopyranoside (R01824, EC 5.4.99.15). Catalysed by (1->4)-alpha-D-glucan 1-alpha-D-glucosylmutase: treY (ETR14_14595).
6. 1-alpha-D-[(1->4)-alpha-D-Glucosyl](n-1)-alpha-D-glucopyranoside => alpha,alpha-Trehalose. 1-alpha-D-[(1->4)-alpha-D-Glucosyl](n-1)-alpha-D-glucopyranoside + H2O <=> alpha,alpha-Trehalose + Maltodextrin (R11256, EC 3.2.1.141). Catalysed by maltooligosyltrehalose trehalohydrolase: treZ (ETR14_14585).

Reaction sequence 2:
1. D-Glucose 1-phosphate => UDP-glucose. UTP + D-Glucose 1-phosphate <=> Diphosphate + UDP-glucose (R00289, EC 2.7.7.9). Catalysed by UTP--glucose-1-phosphate uridylyltransferase: galU (ETR14_10945), galU (ETR14_14010).
2. UDP-glucose => Amylose. UDP-glucose + Amylose <=> UDP + Amylose (R00292, EC 2.4.1.11). Catalysed by glycogen synthase: ETR14_08470.
3. From the substrate of step 1: D-Glucose 1-phosphate => ADP-glucose. Reaction R00948 (glgC), as in step 1 of reaction sequence 1.
4. ADP-glucose => Amylose. Reaction R02421 (ETR14_14620), as in step 2 of reaction sequence 1.
5. Amylose => Starch. Reaction R02110 (glgB), as in step 3 of reaction sequence 1.

Reaction sequence 3:
1. Starch => D-Glucose 1-phosphate. Starch + Orthophosphate <=> Amylose + D-Glucose 1-phosphate (R02111, EC 2.4.1.1). Catalysed by glycogen phosphorylase: ETR14_14605; 4-alpha-glucanotransferase: malQ (ETR14_14590).
2. D-Glucose 1-phosphate <=> D-Glucose 6-phosphate (R08639, EC 5.4.2.2). Catalysed by phosphoglucomutase: ETR14_14600.

Further reactions:
* D-Glucose 1-phosphate => CDP-glucose. CTP + D-Glucose 1-phosphate <=> Diphosphate + CDP-glucose (R00956, EC 2.7.7.33). Catalysed by glucose-1-phosphate cytidylyltransferase: rfbF (ETR14_11475).
* D-Glucose => D-Glucose 6-phosphate. ATP + D-Glucose <=> ADP + D-Glucose 6-phosphate (R00299, EC 2.7.1.2). Catalysed by glucokinase: ETR14_00285, glk (ETR14_25245).
* alpha,alpha-Trehalose => D-Glucose. alpha,alpha-Trehalose + H2O <=> 2 D-Glucose (R00010, EC 3.2.1.28). Catalysed by alpha,alpha-trehalase: treF (ETR14_20995).
* D-Glucose 6-phosphate <=> D-Fructose 6-phosphate (R00771, EC 5.3.1.9). Catalysed by glucose-6-phosphate isomerase: ETR14_20760.
* UDP-glucose + D-Glucose 6-phosphate => alpha,alpha'-Trehalose 6-phosphate. UDP-glucose + alpha-D-Glucose 6-phosphate <=> UDP + alpha,alpha'-Trehalose 6-phosphate (R02737, EC 2.4.1.15). Catalysed by trehalose 6-phosphate synthase: otsA (ETR14_00615).
* alpha,alpha'-Trehalose 6-phosphate => alpha,alpha-Trehalose. alpha,alpha'-Trehalose 6-phosphate + H2O <=> alpha,alpha-Trehalose + Orthophosphate (R02778, EC 3.1.3.12). Catalysed by trehalose 6-phosphate phosphatase: otsB (ETR14_00625).
* Cellobiose => D-Glucose. Cellobiose + H2O <=> 2 D-Glucose (R00306, EC 3.2.1.21). Catalysed by beta-glucosidase: ETR14_04740, ETR14_08055, ETR14_13850, ETR14_14850, ETR14_15910, ETR14_15925, ETR14_16010, ETR14_23355; beta-glucosidase: ETR14_17470.
* Cellulose => Cellodextrin. Cellulose + H2O <=> Cellulose + Cellodextrin (R11307, EC 3.2.1.4). Catalysed by endoglucanase: ETR14_03720, ETR14_13230, ETR14_16150, ETR14_16160.
* Cellodextrin => Cellobiose + D-Glucose. Cellodextrin + (n-2) H2O <=> (n-2) D-Glucose + Cellobiose (R02887, EC 3.2.1.21). Catalysed by beta-glucosidase: ETR14_04740, ETR14_08055, ETR14_13850, ETR14_14850, ETR14_15910, ETR14_15925, ETR14_16010, ETR14_23355; beta-glucosidase: ETR14_17470.
* Cellodextrin <=> Cellobiose (R11308, EC 3.2.1.4). Catalysed by endoglucanase: ETR14_03720, ETR14_13230, ETR14_16150, ETR14_16160.
* Maltose => D-Glucose. Maltose + H2O <=> 2 D-Glucose (R00028, EC 3.2.1.20). Catalysed by alpha-glucosidase: ETR14_09130, ETR14_21065, ETR14_25220, ETR14_25230.
* Maltose => D-Glucose + Amylose. Amylose + n D-Glucose <=> n Maltose (R05196, EC 2.4.1.25). Catalysed by 4-alpha-glucanotransferase: malQ.
* Sucrose => D-Glucose + D-Fructose. Sucrose + H2O <=> D-Fructose + D-Glucose (R00801, EC 3.2.1.20). Catalysed by alpha-glucosidase: ETR14_09130, ETR14_21065, ETR14_25220, ETR14_25230.
* D-Fructose => D-Fructose 6-phosphate. ATP + D-Fructose <=> ADP + D-Fructose 6-phosphate (R00760, EC 2.7.1.4). Catalysed by fructokinase: ETR14_16170.
* beta-D-Glucoside => D-Glucose. beta-D-Glucoside + H2O <=> D-Glucose + ROH (R03527, EC 3.2.1.21). Catalysed by beta-glucosidase: ETR14_04740, ETR14_08055, ETR14_13850, ETR14_14850, ETR14_15910, ETR14_15925, ETR14_16010, ETR14_23355; beta-glucosidase: ETR14_17470.

This pathway is Starch and sucrose metabolism - Sphingosinicella sp. BN140058.
KEGG pathway sphs00500
Class: Metabolism > Carbohydrate metabolism

Modules complete in this genome:
* Trehalose biosynthesis, D-glucose-1P => trehalose (M00565)
* Glycogen biosynthesis, glucose-1P => glycogen/starch (M00854)
